# Gng8
Organism: Mus musculus (translated from human by orthology)
Identifier: P63078
Protein name: Guanine nucleotide-binding protein G(I)/G(S)/G(O) subunit gamma-8

Regulation collected from pathway and interaction resources:
1. Signalling regulators without a cited paper, each inhibits Gng8: Il10 [Wang]
2. E2f4 (Transcription factor E2F4) regulates transcription of Gng8 [HTRIdb; PMID 17531812]